DNA replication in Limosilactobacillus panis DSM 6035

Class: Genetic information processing. Proteins placed by automatic annotation (unreviewed entries).

Member: ribonucleoside-diphosphate reductase (EC 1.17.4.1). Genes: FD32_GL001355 (A0A0R1XHC2), FD32_GL001356 (A0A0R1XHG9)
  a 2'-deoxyribonucleoside 5'-diphosphate + [thioredoxin]-disulfide + H2O = a ribonucleoside 5'-diphosphate + [thioredoxin]-dithiol [RHEA:23252]
